EMBL GEMs Sphingorhabdus marina DSM 22363: Pyruvate metabolism
Organism: Sphingorhabdus marina DSM 22363
8 reactions and 7 genes.
The model file names no subsystems; reactions are grouped by the subsystem or pathway that their identifiers have in BiGG, VMH, KEGG or MetaCyc, so a group may be only a fragment of its pathway.

reaction | equation | compartment | EC | gene rule | PMID
Acetate kinase | Acetate + ATP <=> Acetyl phosphate + ADP | cytosol | 2.7.2.15 | WP_074205936.1 | -
Acetyl-CoA synthetase | Acetate + ATP + Coenzyme A => Acetyl-CoA + AMP + Diphosphate | cytosol | 6.2.1.1 | WP_074203330.1 | -
Aldose reductase (acetol) | Acetol + H+ + Nicotinamide adenine dinucleotide phosphate - reduced => (S)-Propane-1,2-diol + Nicotinamide adenine dinucleotide phosphate | cytosol | - | - | -
D-Lactaldehyde NAD+ oxidoreductase (glutathione-formylating) | Reduced glutathione + D-Lactaldehyde + Nicotinamide adenine dinucleotide <=> H+ + (R)-S-Lactoylglutathione + Nicotinamide adenine dinucleotide - reduced | cytosol | - | WP_074204561.1 or WP_074204614.1 | -
D-lactate dehydrogenase | D-Lactate + Nicotinamide adenine dinucleotide <=> H+ + Nicotinamide adenine dinucleotide - reduced + Pyruvate | cytosol | 1.1.1.28 | - | -
Oxaloacetate decarboxylase | H+ + Oxaloacetate => CO2 + Pyruvate | cytosol | 4.1.1.3 | WP_074205039.1 | -
Alcohol dehydrogenase  reverse rxn  acetaldehyde   ethanol | Acetaldehyde + H+ + Nicotinamide adenine dinucleotide - reduced => Ethanol + Nicotinamide adenine dinucleotide | cytosol | 1.1.1.71 | WP_074203907.1 or WP_074204854.1 | -
Alcohol dehydrogenase (ethanol) | Ethanol + Nicotinamide adenine dinucleotide <=> Acetaldehyde + H+ + Nicotinamide adenine dinucleotide - reduced | cytosol | 1.1.1.71 | WP_074203907.1 or WP_074204561.1 or WP_074204614.1 or WP_074204854.1 | -